EMBL GEMs Nocardia donostiensis W9944: Murein Recycling
Organism: Nocardia donostiensis W9944
3 reactions and 2 genes.
The model file names no subsystems; reactions are grouped by the subsystem or pathway that their identifiers have in BiGG, VMH, KEGG or MetaCyc, so a group may be only a fragment of its pathway.

1. D-alanine-D-alanine dipeptidase, EC 3.4.13.22
   D-Alanyl-D-alanine + H2O => 2 D-Alanine  (cytosol)
   Genes: WP_081512252.1

2. Murein lytic transglycosylase (murein4p4p) (periplasm)
   Two linked disacharide tetrapeptide murein units (uncrosslinked, middle of chain) => 2 N-Acetyl-D-glucosamine(anhydrous)N-Acetylmuramyl-tetrapeptide  (periplasm)

3. N-Acetyl-D-glucosamine(anhydrous)N-Acetylmuramyl-tetrapeptide amidase (periplasm)
   N-Acetyl-D-glucosamine(anhydrous)N-Acetylmuramyl-tetrapeptide + H2O => L-alanine-D-glutamate-meso-2,6-diaminoheptanedioate-D-alanine + N-Acetyl-D-glucosamine(anhydrous)N-Acetylmuramic acid  (periplasm)
   Genes: WP_081512113.1